Organism: Heligmosomoides polygyrus. Proteins placed by automatic annotation (unreviewed entries).

Sub-pathway: (S)-3-hydroxy-3-methylglutaryl-CoA from 3-isovaleryl-CoA
Step 2 of 3: methylcrotonoyl-CoA carboxylase (EC 6.4.1.4). Genes: A0A3P8AFA9
  3-methylbut-2-enoyl-CoA + hydrogencarbonate + ATP = 3-methyl-(2E)-glutaconyl-CoA + ADP + phosphate + H(+) [RHEA:13589]

Pathway: L-leucine degradation (amino-acid degradation) in Heligmosomoides polygyrus.
